Organism: Mus musculus (translated from human by orthology)
Evidence: text mining, prediction, high-throughput screens or automatic expansion of pathway diagrams; not curated as such by hand

Text-mined or predicted regulation:
- Transcription factors without a cited paper, each regulates transcription of [this gene product]: Cebpa, Ctcf, Egr1, Ets1, Foxa1, Gata3, Tp53 [PAZAR, DoRothEA confidence D]

Target: Spaca1
Identifier: Q9DA48
Protein name: Sperm acrosome membrane-associated protein 1